# Methane metabolism - Metabacillus elymi
KEGG pathway meku00680
Organism: Metabacillus elymi (Prokaryotes > Bacteria > Bacilli > Metabacillus)
Genes are placed on KEGG's reference pathway by orthology. The organism may not use every step.
Class: Metabolism > Energy metabolism

Methane is metabolized principally by methanotrophs and methanogens in the global carbon cycle. Methanotrophs consume methane as the only source of carbon, while methanogens produce methane as a metabolic byproduct. Methylotrophs, which are microorganisms that can obtain energy for growth by oxidizing one-carbon compounds, such as methanol and methane, are situated between methanotrophs and methanogens. Methanogens can obtain energy for growth by converting a limited number of substrates to methane under anaerobic conditions. Three types of methanogenic pathways are known: CO2 to methane, methanol to methane, and acetate to methane. Methanogens use 2-mercaptoethanesulfonate (CoM; coenzyme M) as the terminal methyl carrier in methanogenesis and have four enzymes for CoM biosynthesis. Coenzyme B-Coenzyme M heterodisulfide reductase (Hdr), requiring for the final reaction steps of methanogenic pathway, is divided into two types: cytoplasmic HdrABC in most methanogens and membrane-bound HdrED in Methanosarcina species. In methanotrophs and methyltrophs methane is oxidized to form formaldehyde, which is at the diverging point for further oxidation to CO2 for energy source and assimilation for biosynthesis. There are three pathways that convert formaldehyde to C2 or C3 compounds: serine pathway, ribulose monophosphate pathway, and xylulose monophosphate pathway. The first two pathways are found in prokaryotes and the third is found in yeast. As a special case of methylotrophs, various amines can be used as carbon sources in trimethylamine metabolism.

Formaldehyde assimilation, ribulose monophosphate pathway (module M00345, complete in this genome):
Step 1: D-Ribulose 5-phosphate + Formaldehyde <=> D-arabino-Hex-3-ulose 6-phosphate (R05338, EC 4.1.2.43). Catalysed by 3-hexulose-6-phosphate synthase: hxlA (HUW50_04030), HUW50_16935.
Step 2: D-arabino-Hex-3-ulose 6-phosphate <=> D-Fructose 6-phosphate (R05339, EC 5.3.1.27). Catalysed by 6-phospho-3-hexuloisomerase: hxlB (HUW50_04035), HUW50_04045, hxlB (HUW50_16940).
Step 3: D-Fructose 6-phosphate => D-Fructose 1,6-bisphosphate. ATP + D-Fructose 6-phosphate <=> ADP + D-Fructose 1,6-bisphosphate (R00756, EC 2.7.1.11). Catalysed by 6-phosphofructokinase 1: pfkA (HUW50_02205), HUW50_05165, pfkA (HUW50_18285).
Step 4: D-Fructose 1,6-bisphosphate <=> D-Glyceraldehyde 3-phosphate. D-Fructose 1,6-bisphosphate <=> Glycerone phosphate + D-Glyceraldehyde 3-phosphate (R01068, EC 4.1.2.13). Catalysed by fructose-bisphosphate aldolase, class II: HUW50_05645, HUW50_08060; fructose-bisphosphate aldolase, class I: HUW50_13310; fructose-bisphosphate aldolase / 2-amino-3,7-dideoxy-D-threo-hept-6-ulosonate synthase: HUW50_25365.

Serine biosynthesis, glycerate-3P => serine (module M00020, complete in this genome):
Step 1: 3-Phospho-D-glycerate => 3-Phosphonooxypyruvate. 3-Phospho-D-glycerate + NAD+ <=> 3-Phosphonooxypyruvate + NADH + H+ (R01513, EC 1.1.1.95). Catalysed by D-3-phosphoglycerate dehydrogenase / 2-oxoglutarate reductase: HUW50_21385, HUW50_23820, HUW50_23925, HUW50_26500.
Step 2: 3-Phosphonooxypyruvate => O-Phospho-L-serine. O-Phospho-L-serine + 2-Oxoglutarate <=> 3-Phosphonooxypyruvate + L-Glutamate (R04173, EC 2.6.1.52). Catalysed by phosphoserine aminotransferase: serC (HUW50_12895).
Step 3: O-Phospho-L-serine => L-Serine. O-Phospho-L-serine + H2O <=> L-Serine + Orthophosphate (R00582, EC 3.1.3.3). Catalysed by phosphoserine phosphatase: HUW50_24925.

Further reactions:
Glycine => L-Serine. 5,10-Methylenetetrahydrofolate + Glycine + H2O <=> Tetrahydrofolate + L-Serine (R00945, EC 2.1.2.1). Catalysed by glycine hydroxymethyltransferase: HUW50_07955.
2-Phospho-D-glycerate <=> Phosphoenolpyruvate. 2-Phospho-D-glycerate <=> Phosphoenolpyruvate + H2O (R00658, EC 4.2.1.11). Catalysed by enolase 1/2/3: eno (HUW50_05895).
Phosphoenolpyruvate => Oxaloacetate. Orthophosphate + Oxaloacetate <=> H2O + Phosphoenolpyruvate + CO2 (R00345, EC 4.1.1.31). Catalysed by phosphoenolpyruvate carboxylase: ppc (HUW50_16075).
Oxaloacetate => (S)-Malate. (S)-Malate + NAD+ <=> Oxaloacetate + NADH + H+ (R00342, EC 1.1.1.37). Catalysed by malate dehydrogenase: mdh (HUW50_02170).
Acetate <=> Acetyl phosphate. ATP + Acetate <=> ADP + Acetyl phosphate (R00315, EC 2.7.2.1). Catalysed by acetate kinase: HUW50_02320.
Acetyl phosphate <=> Acetyl-CoA. Acetyl-CoA + Orthophosphate <=> CoA + Acetyl phosphate (R00230, EC 2.3.1.8). Catalysed by phosphate acetyltransferase: pta (HUW50_08345).
Acetate <=> Acetyl-CoA. ATP + Acetate + CoA <=> AMP + Diphosphate + Acetyl-CoA (R00235, EC 6.2.1.1). Catalysed by acetyl-CoA synthetase: HUW50_02365, acsA (HUW50_02425).
(2R)-3-Sulfolactate => 3-Sulfopyruvate. (2R)-3-Sulfolactate + NAD+ <=> 3-Sulfopyruvate + NADH + H+ (R07136, EC 1.1.1.37). Catalysed by malate dehydrogenase: mdh.
D-Fructose 1,6-bisphosphate => D-Fructose 6-phosphate. D-Fructose 1,6-bisphosphate + H2O <=> D-Fructose 6-phosphate + Orthophosphate (R00762, EC 3.1.3.11). Catalysed by fructose-1,6-bisphosphatase III: HUW50_23675.
L-Serine => 5,10-Methylenetetrahydromethanopterin. L-Serine + 5,6,7,8-Tetrahydromethanopterin <=> 5,10-Methylenetetrahydromethanopterin + Glycine + H2O (R09099, EC 2.1.2.1). Catalysed by glycine hydroxymethyltransferase: HUW50_07955.
2-Phospho-D-glycerate <=> 3-Phospho-D-glycerate (R01518, EC 5.4.2.11, 5.4.2.12). Catalysed by 2,3-bisphosphoglycerate-dependent phosphoglycerate mutase: HUW50_23015; 2,3-bisphosphoglycerate-independent phosphoglycerate mutase: HUW50_05900.
Formaldehyde => Formate. Formaldehyde + NAD+ + H2O <=> Formate + NADH + H+ (R00604, EC 1.2.1.46). Catalysed by glutathione-independent formaldehyde dehydrogenase: fdhA (HUW50_22355).
S-(Hydroxymethyl)glutathione => S-Formylglutathione. S-(Hydroxymethyl)glutathione + NAD+ <=> S-Formylglutathione + NADH + H+ (R06983, EC 1.1.1.284). Catalysed by S-(hydroxymethyl)glutathione dehydrogenase / alcohol dehydrogenase: HUW50_14235, HUW50_20205.
Methylamine => N-Methyl-L-glutamate. Methylamine + L-Glutamate <=> Ammonia + N-Methyl-L-glutamate (R01586, EC 2.1.1.21). Catalysed by methylamine---glutamate N-methyltransferase subunit C: HUW50_14965.

Modules complete in this genome:
Serine biosynthesis, glycerate-3P => serine (M00020)
Formaldehyde assimilation, ribulose monophosphate pathway (M00345)
